AGORA2 Butyricicoccus pullicaecorum 1 2: genome-scale metabolic model of Butyricicoccus pullicaecorum 1 2 (version 2.01)
AGORA2 reconstructs the metabolism of human-associated microbes: drafts from KBase/ModelSEED refined with the DEMETER pipeline (Heinken et al. 2023, PMID 36658342).

The model has 1160 reactions, 1071 metabolites and 781 genes. Metabolites by compartment: cytosol 947, extracellular space 124.

Subsystems (reactions, genes):
- Glycerophospholipid metabolism: 155, 18
- Exchange/demand reaction: 143, 118
- Transport, extracellular: 142, 122
- Fatty acid synthesis: 95, 11
- Nucleotide interconversion: 55, 36
- Cell wall biosynthesis: 52, 19
- Vitamin B12 metabolism: 30, 24
- Glycolysis/gluconeogenesis: 26, 41
- Valine, leucine, and isoleucine metabolism: 25, 16
- Arginine and proline metabolism: 19, 26
- Peptide metabolism: 18, 5
- Folate metabolism: 18, 11
- Glycine, serine, alanine, and threonine metabolism: 16, 22
- Pentose phosphate pathway: 16, 19
- Pyruvate metabolism: 15, 19
- Methionine and cysteine metabolism: 15, 22
- Starch and sucrose metabolism: 15, 18
- Citric acid cycle: 12, 11
- Pyrimidine synthesis: 12, 18
- Histidine metabolism: 12, 11
- NAD metabolism: 12, 10
- Lysine metabolism: 11, 11
- Purine synthesis: 11, 9
- Vitamin B2 metabolism: 11, 10
- Terpenoid backbone biosynthesis: 11, 7
- CoA synthesis: 10, 10
- Purine catabolism: 10, 11
- Aminosugar metabolism: 10, 12
- Phenylalanine metabolism: 10, 13
- Pyrimidine catabolism: 10, 8
- Thiamine metabolism: 10, 14
- Inositol phosphate metabolism: 9, 9
- Vitamin B6 metabolism: 9, 10
- Pentose and glucuronate interconversions: 9, 10
- Propanoate metabolism: 8, 8
- Butanoate metabolism: 8, 5
- Fatty acid oxidation: 8, 6
- Alanine and aspartate metabolism: 8, 11
- Urea cycle: 7, 7
- Biotin metabolism: 7, 8
- Fructose and mannose metabolism: 7, 5
- Glutamate metabolism: 7, 18
- Tyrosine metabolism: 6, 13
- Heme synthesis: 5, 5
- Galactose metabolism: 5, 4
- Plant polysaccharide degradation: 5, 6
- Glyoxylate and dicarboxylate metabolism: 5, 10
- Tryptophan metabolism: 4, 3
- Reactions with no subsystem: 4, 17
- Glutathione metabolism: 3, 6
- Cholesterol metabolism: 3, 2
- Sulfur metabolism: 3, 8
- Nucleotide salvage pathway: 3, 3
- tRNA Charging: 2, 2
- Lipopolysaccharide biosynthesis: 2, 2
- Unassigned: 2, 2
- Beta-alanine metabolism: 1, 1
- Benzoate degradation: 1, 2
- Nucleotide sugar metabolism: 1, 1
- Heparan sulfate degradation: 1, 1
- Taurine and hypotaurine metabolism: 1, 1
- Squalene and cholesterol synthesis: 1, 1
- O-glycan degradation: 1, 1
- Aminophosphonate metabolism: 1, 1
- Oxidative phosphorylation: 1, 2
- Vitamin A metabolism: 1, 4
- Carbon fixation in photosynthetic organisms: 1, 1
- Naphthalene degradation: 1, 1
- ROS detoxification: 1, 2
- Bile acid synthesis: 1, 4

Biomass reaction biomass219: 0.0079397 10-Formyltetrahydrofolate + 0.0079397 2-Demethylmenaquinone 8 + 0.0079397 5-Methyltetrahydrofolate + 0.0079397 acyl carrier protein + 0.0018061 Peptidoglycan polymer (n subunits) + 0.0079397 Adenosylcobalamin + 0.0018061 Anteisoheptadecanoyllipoteichoic acid (n=24), linked, unsubstituted + 0.0018061 Anteisoheptadecanoyllipoteichoic acid (n=24), linked, N-acetyl-D-glucosamine + 0.0018061 Anteisoheptadecanoyllipoteichoic acid (n=24), linked, D-alanine substituted + 0.0018061 Anteisoheptadecanoyllipoteichoic acid (n=24), linked, glucose substituted + 0.26756 L-alanine + 0.0079397 S-Adenosyl-L-methionine + 0.1934 L-arginine + 0.14833 L-asparagine + 0.14833 L-aspartate + 41.2914 ATP + 0.0079397 calcium(2+) + 0.0079397 Chloride + 0.0085871 cardiolipin (tetraoctadecanoyl, n-C18:0) + 0.0085871 cardiolipin (14-methyl-hexadecanoyl, anteiso-C17) + 0.0085871 cardiolipin (15-methyl-hexadecanoyl, iso-C17) + 0.0079397 Coenzyme A + 0.0079397 Co2+ + 0.026124 CTP + 0.0079397 Cu2+ + 0.056954 L-cysteine + 0.012339 dATP + 0.014533 dCTP + 0.014533 dGTP + DNA replication + 0.012339 dTTP + 0.0079397 Flavin adenine dinucleotide oxidized + 0.0079397 Fe2+ + 0.0079397 Fe3+ + 0.26101 L-glutamine + 0.26101 L-glutamate + 0.40933 Glycine + 0.0018061 glycerol teichoic acid (n=45), linked, unsubstituted + 0.0018061 glycerol teichoic acid (n=45), linked, D-ala substituted + 0.0018061 glycerol teichoic acid (n=45), linked, glucose substituted + 0.0079397 Reduced glutathione + 0.042403 GTP + 41.257 proton + 0.081948 L-histidine + 0.0018061 Isoheptadecanoyllipoteichoic acid (n=24), linked, unsubstituted + 0.0018061 Isoheptadecanoyllipoteichoic acid (n=24), linked, N-acetyl-D-glucosamine + 0.0018061 Isoheptadecanoyllipoteichoic acid (n=24), linked, D-alanine substituted + 0.0018061 Isoheptadecanoyllipoteichoic acid (n=24), linked, glucose substituted + 0.27043 L-isoleucine + 0.0079397 potassium + 0.34746 L-leucine + 0.3237 L-lysine + 0.1135 L-methionine + 0.0079397 magnesium + 0.0079397 Mn2+ + 0.0079397 Menaquinone 8 + 0.0079397 Nicotinamide adenine dinucleotide + 0.0079397 Nicotinamide adenine dinucleotide phosphate + 0.0085871 phosphatidylethanolamine (dioctadecanoyl, n-C18:0) + 0.0085871 Phosphatidylethanolamine (14-methyl-hexadecanoyl, anteiso-C17) + 0.0085871 Phosphatidylethanolamine (15-methyl-hexadecanoyl, iso-C17) + 0.0085871 Phosphatidylglycerol (dioctadecanoyl, n-C18:0) + 0.0085871 Phosphatidylglycerol (14-methyl-hexadecanoyl, anteiso-C17) + 0.0085871 Phosphatidylglycerol (15-methyl-hexadecanoyl, iso-C17) + 0.17619 L-phenylalanine + 0.0079397 Protoheme + 0.16103 L-proline + Protein biosynthesis + 0.0079397 Putrescine + 0.0079397 Pyridoxal 5-phosphate + 0.0079397 Ubiquinone-8 + 0.0079397 Riboflavin + RNA transcription + 0.21675 L-serine + 0.0079397 Siroheme + 0.0079397 sulfate + 0.0079397 Spermidine + 0.0018061 Stearoyllipoteichoic acid (n=24), linked, unsubstituted + 0.0018061 Stearoyllipoteichoic acid (n=24), linked, N-acetyl-D-glucosamine + 0.0018061 Stearoyllipoteichoic acid (n=24), linked, D-alanine substituted + 0.0018061 Stearoyllipoteichoic acid (n=24), linked, glucose substituted + 0.0018061 minor teichoic acid (acetylgalactosamine glucose phosphate, n=30) + 0.0079397 5,6,7,8-Tetrahydrofolate + 0.0079397 Thiamine diphosphate + 0.18684 L-threonine + 0.054496 L-tryptophan + 0.11104 L-tyrosine + 0.0018061 Undecaprenyl diphosphate + 0.028225 UTP + 0.30772 L-valine + 0.0079397 Zinc => 0.0072242 Peptidoglycan polymer (n-1 subunits) + 41.257 ADP + 0.0079397 apoprotein + Produced biomass + 0.0079397 Cobinamide + 0.0079397 5,6-Dimethylbenzimidazole + 45.354 Water + 41.2491 hydrogenphosphate + 0.18489 Diphosphate